# Fluorobenzoate degradation - Cyanobacterium sp. HL-69
KEGG pathway cyl00364
Organism: Cyanobacterium sp. HL-69 (Prokaryotes > Bacteria > Cyanobacteriota > Cyanobacterium)
Genes are placed on KEGG's reference pathway by orthology. The organism may not use every step.
Class: Metabolism > Xenobiotics biodegradation and metabolism

Reactions
- 5-Fluoromuconolactone => 2-Maleylacetate. 5-Fluoromuconolactone + H2O <=> 2-Maleylacetate + Hydrofluoric acid (R08120, EC 3.1.1.45). Catalysed by carboxymethylenebutenolidase: AA637_03610.
- 4-Fluoromuconolactone => 2-Maleylacetate. 4-Fluoromuconolactone + H2O <=> 2-Maleylacetate + Hydrofluoric acid (R08121, EC 3.1.1.45). Catalysed by carboxymethylenebutenolidase: AA637_03610.
